A KEGG organism pathway
Organism: Vibrio furnissii (Prokaryotes > Bacteria > other Gammaproteobacteria > Vibrio)
Genes are placed on KEGG's reference pathway by orthology. The organism may not use every step.

[Genes]
  vfu_A01763: DNA polymerase III subunit epsilon [K02342; EC 2.7.7.7]
  vfu_B00901: DNA polymerase III, alpha subunit [K02342; EC 2.7.7.7]
  vfu_B01248: DNA polymerase III, epsilon subunit [K02342; EC 2.7.7.7]
  vfu_A01094: DNA polymerase III, epsilon subunit [K02342; EC 2.7.7.7]
  vfu_A00065: DNA polymerase III subunit epsilon [K02342; EC 2.7.7.7]
  vfu_A01172: DNA polymerase III, epsilon chain [K02342; EC 2.7.7.7]
  vfu_A01084: DNA polymerase III subunit alpha [K02337; EC 2.7.7.7]
  vfu_A02545: DNA polymerase III subunits gamma and tau [K02343; EC 2.7.7.7]
  vfu_A01314: DNA polymerase III, delta prime subunit [K02341; EC 2.7.7.7]
  vfu_A02648: DNA polymerase III, delta subunit [K02340; EC 2.7.7.7]
  vfu_A00953: DNA polymerase III subunit psi [K02344; EC 2.7.7.7]
  vfu_A00760: DNA polymerase III subunit chi [K02339; EC 2.7.7.7]
  vfu_A00312: DNA polymerase III, beta chain [K02338; EC 2.7.7.7]
  vfu_A03147: replicative DNA helicase [K02314; EC 5.6.2.3]
  vfu_A02998: DNA primase [K02316; EC 2.7.7.101]
  vfu_A03120: single strand DNA-binding protein - SSB [K03111]
  vfu_A00205: ribonuclease H [K03469; EC 3.1.26.4]
  vfu_A01093: ribonuclease H [K03469; EC 3.1.26.4]
  vfu_A01083: ribonuclease HII [K03470; EC 3.1.26.4]
  vfu_A00423: DNA polymerase I [K02335; EC 2.7.7.7]
  vfu_A02632: DNA ligase [K01972; EC 6.5.1.2]

The pathway described above: DNA replication - Vibrio furnissii
KEGG pathway vfu03030
Class: Genetic Information Processing > Replication and repair
